Homologous recombination - Streptococcus tangpeifui
KEGG pathway stag03440
Organism: Streptococcus tangpeifui (Prokaryotes > Bacteria > Bacilli > Streptococcus)
Genes are placed on KEGG's reference pathway by orthology. The organism may not use every step.
Only part of this genome's gene assignments is listed here.
Class: Genetic Information Processing > Replication and repair

Homologous recombination (HR) is essential for the accurate repair of DNA double-strand breaks (DSBs), potentially lethal lesions. HR takes place in the late S-G2 phase of the cell cycle and involves the generation of a single-stranded region of DNA, followed by strand invasion, formation of a Holliday junction, DNA synthesis using the intact strand as a template, branch migration and resolution. It is investigated that RecA/Rad51 family proteins play a central role. The breast cancer susceptibility protein Brca2 and the RecQ helicase BLM (Bloom syndrome mutated) are tumor suppressors that maintain genome integrity, at least in part, through HR.

[Genes]
pnp (ACFSN5_09275): polyribonucleotide nucleotidyltransferase [K00962; EC 2.7.7.8]
dnaB (ACFSN5_10290): replicative DNA helicase [K02314; EC 5.6.2.3]
dnaG (ACFSN5_03380): DNA primase [K02316; EC 2.7.7.101]
polA (ACFSN5_01030): DNA polymerase I [K02335; EC 2.7.7.7]
dnaN (ACFSN5_00010): DNA polymerase III subunit beta [K02338; EC 2.7.7.7]
ACFSN5_01475: 3'-5' exonuclease [K02342; EC 2.7.7.7]
dnaX (ACFSN5_05960): DNA polymerase III subunit gamma/tau [K02343; EC 2.7.7.7]
ruvB (ACFSN5_00515): holliday junction DNA helicase RuvB [K03551; EC 5.6.2.4]
recA (ACFSN5_10025): recombination protein RecA [K03553]
recX (ACFSN5_08750): regulatory protein [K03565]
recO (ACFSN5_00225): DNA repair protein RecO (recombination protein O) [K03584]
recF (ACFSN5_10380): DNA replication and repair protein RecF [K03629]
recN (ACFSN5_07115): DNA repair protein RecN (Recombination protein N) [K03631]
recG (ACFSN5_02030): ATP-dependent DNA helicase RecG [K03655; EC 5.6.2.4]
pcrA (ACFSN5_06350): ATP-dependent DNA helicase UvrD/PcrA/SRS2 [K03657; EC 5.6.2.4]
recU (ACFSN5_01510): recombination protein U [K03700]
recJ (ACFSN5_06735): single-stranded-DNA-specific exonuclease [K07462; EC 3.1.-.-]
dnaI (ACFSN5_02625): primosomal protein DnaI [K11144]
addA (ACFSN5_03520): ATP-dependent helicase/nuclease subunit A [K16898; EC 5.6.2.4, 3.1.-.-]
rexB (ACFSN5_03515): ATP-dependent helicase/nuclease subunit B [K16899; EC 5.6.2.4, 3.1.-.-]
